RNA polymerase - Candidatus Riesia sp. GBBU
KEGG pathway rig03020
Organism: Candidatus Riesia sp. GBBU (Prokaryotes > Bacteria > Enterobacteria > Riesia)
The steps and any description are KEGG's general ones. This genome's genes are matched to them by orthology.
Only part of this genome's gene assignments is listed here.
Class: Genetic Information Processing > Transcription

Genes
- rpoB (AOQ88_01465): DNA-directed RNA polymerase subunit beta [K03043; EC 2.7.7.6]
- AOQ88_01460: DNA-directed RNA polymerase subunit beta' [K03046; EC 2.7.7.6]
